Pathway: Teichoic acid biosynthesis - Tepidibacter aestuarii
KEGG pathway teb00552
Organism: Tepidibacter aestuarii (Prokaryotes > Bacteria > Clostridia > Tepidibacter)
Genes are placed on KEGG's reference pathway by orthology. The organism may not use every step.
Class: Metabolism > Glycan biosynthesis and metabolism

Reactions
di-trans,poly-cis-Undecaprenyl diphosphate => di-trans,poly-cis-Undecaprenyl phosphate. di-trans,poly-cis-Undecaprenyl diphosphate + H2O <=> di-trans,poly-cis-Undecaprenyl phosphate + Orthophosphate (R05627, EC 3.6.1.27). Catalysed by undecaprenyl-diphosphatase: uppP (T8CH_1834), uppP (T8CH_P0016).
UDP-N-acetyl-D-glucosamine + di-trans,poly-cis-Undecaprenyl phosphate => N-Acetyl-alpha-D-glucosaminyl-diphospho-ditrans,octacis-undecaprenol. UDP-N-acetyl-D-glucosamine + di-trans,poly-cis-Undecaprenyl phosphate <=> N-Acetyl-alpha-D-glucosaminyl-diphospho-ditrans,octacis-undecaprenol + UMP (R12859, EC 2.7.8.33). Catalysed by UDP-GlcNAc:undecaprenyl-phosphate/decaprenyl-phosphate GlcNAc-1-phosphate transferase: tagO (T8CH_3159).
N-Acetyl-alpha-D-glucosaminyl-diphospho-ditrans,octacis-undecaprenol + UDP-N-acetyl-D-mannosamine => N-Acetyl-beta-D-mannosaminyl-(1->4)-N-acetyl-alpha-D-glucosaminyl-diphospho-ditrans,octacis-undecaprenol. UDP-N-acetyl-D-mannosamine + N-Acetyl-alpha-D-glucosaminyl-diphospho-ditrans,octacis-undecaprenol <=> N-Acetyl-beta-D-mannosaminyl-(1->4)-N-acetyl-alpha-D-glucosaminyl-diphospho-ditrans,octacis-undecaprenol + UDP (R06129, EC 2.4.1.187). Catalysed by N-acetylglucosaminyldiphosphoundecaprenol N-acetyl-beta-D-mannosaminyltransferase: T8CH_3136.
UDP-D-glucose + 1,2-Diacyl-sn-glycerol => beta-Glc-DAG. UDP-D-glucose + 1,2-Diacyl-sn-glycerol <=> UDP + beta-Glc-DAG (R12898, EC 2.4.1.315). Catalysed by processive 1,2-diacylglycerol beta-glucosyltransferase: T8CH_3450.
UDP-D-glucose + beta-Glc-DAG => Glc2-DAG. UDP-D-glucose + beta-Glc-DAG <=> UDP + Glc2-DAG (R12899, EC 2.4.1.315). Catalysed by processive 1,2-diacylglycerol beta-glucosyltransferase: T8CH_3450.

Other genes on the map
T8CH_2333: polyisoprenyl-teichoic acid--peptidoglycan teichoic acid transferase [K01005; EC 2.7.8.-]
